A KEGG organism pathway
Organism: Bradyrhizobium canariense (Prokaryotes > Bacteria > Alphaproteobacteria > Bradyrhizobium)
Genes are placed on KEGG's reference pathway by orthology. The organism may not use every step.

Interactions and regulation (reference wiring, genes placed by orthology)
  Key: -> activation, -| inhibition, => induced expression, =| repressed expression, --- binding, -+- dissociation, ..> indirect effect, -/- lost interaction, ... state change.
  nifS/BcanWSM471_18975 [iscS] -> sseA/BcanWSM471_11880 [TST]/BcanWSM471_25455 [TST]
  nifS/BcanWSM471_18975 [iscS] -> BcanWSM471_09730 [tusA]
  moaD --- moeB
  moaD -> BcanWSM471_32850 [MOCS2B]
  nifS/BcanWSM471_18975 [iscS] -> moeB

Genes
  nifS (BcanWSM471_06775): cysteine desulfurase NifS [K04487; EC 2.8.1.7]
  BcanWSM471_18975: cysteine desulfurase [K04487; EC 2.8.1.7]
  BcanWSM471_11880: sulfurtransferase [K01011; EC 2.8.1.1, 2.8.1.2]
  BcanWSM471_25455: sulfurtransferase [K01011; EC 2.8.1.1, 2.8.1.2]
  sseA (BcanWSM471_29520): 3-mercaptopyruvate sulfurtransferase [K01011; EC 2.8.1.1, 2.8.1.2]
  BcanWSM471_09730: sulfurtransferase TusA family protein [K04085; EC 2.8.1.-]
  mnmA (BcanWSM471_30570): tRNA 2-thiouridine(34) synthase MnmA [K00566; EC 2.8.1.13]
  BcanWSM471_32850: molybdenum cofactor biosynthesis protein MoaE [K03635; EC 2.8.1.12]
  moaA (BcanWSM471_16240): GTP 3',8-cyclase MoaA [K03639; EC 4.1.99.22]
  moaD (BcanWSM471_32845): molybdopterin converting factor subunit 1 [K03636]
  moeB (BcanWSM471_00535): molybdopterin-synthase adenylyltransferase MoeB [K21029; EC 2.7.7.80]
  moaC (BcanWSM471_21510): cyclic pyranopterin monophosphate synthase MoaC [K03637; EC 4.6.1.17]
  moaB (BcanWSM471_11640): molybdenum cofactor biosynthesis protein B [K03638; EC 2.7.7.75]
  thiS (BcanWSM471_29330): sulfur carrier protein ThiS [K03154]

The pathway described above: Sulfur relay system - Bradyrhizobium canariense
KEGG pathway bcan04122
Class: Genetic Information Processing > Folding, sorting and degradation
